Organism: Tripterygium wilfordii
Source: MapMan bin assignment (PLAZA 5.0)

Genes assigned to this bin (1):
- TWI53G0509

MapMan bin: Protein translocation > nucleus > nucleocytoplasmic transport > nuclear pore complex (NPC) > linker subcomplex > scaffold nucleoporin (NUP88)
Identifier: 23.5.1.1.3.2
Parent bin: Protein translocation > nucleus > nucleocytoplasmic transport > nuclear pore complex (NPC) > linker subcomplex
